MapMan bin: Carbohydrate metabolism > starch metabolism > biosynthesis > starch synthase activities > starch synthase (SS5)
Species: Zea mays
Database: MapMan bin assignment (PLAZA 5.0)
Identifier: 3.2.2.4.5
Parent bin: Carbohydrate metabolism > starch metabolism > biosynthesis > starch synthase activities

Genes assigned to this bin (1):
- LOC100170250 (starch synthase V)
